Beta-alanine biosynthesis in Lonchura striata

Class: Amino-acid biosynthesis. Proteins placed by automatic annotation (unreviewed entries).

Member: dihydropyrimidine dehydrogenase (NADP(+)) (EC 1.3.1.2). Genes: DPYD (RLOC_00002167, A0A218VEQ2)
  5,6-dihydrothymine + NADP(+) = thymine + NADPH + H(+) [RHEA:58284]
  5,6-dihydrouracil + NADP(+) = uracil + NADPH + H(+) [RHEA:18093]
